Organism: Roseobacter cerasinus. Proteins placed by automatic annotation (unreviewed entries).

Member: anhydro-N-acetylmuramic acid kinase (EC 2.7.1.170). Genes: anmK (So717_34840, A0A640VXB6)
  1,6-anhydro-N-acetyl-beta-muramate + ATP + H2O = N-acetyl-D-muramate 6-phosphate + ADP + H(+) [RHEA:24952]

Pathway: 1,6-anhydro-N-acetylmuramate degradation (amino-sugar metabolism) in Roseobacter cerasinus.
